Glycerophospholipid metabolism in Micromonospora halophytica

Class: Membrane lipid metabolism. Proteins placed by automatic annotation (unreviewed entries).

Member: glycerol-3-phosphate dehydrogenase [NAD(P)(+)] (EC 1.1.1.94); glycerol-3-phosphate dehydrogenase (NAD(+)) (EC 1.1.1.8). Genes: gpsA (GA0070560_11186, A0A1C5IHS2)
  sn-glycerol 3-phosphate + NAD(+) = dihydroxyacetone phosphate + NADH + H(+) [RHEA:11092]
  sn-glycerol 3-phosphate + NADP(+) = dihydroxyacetone phosphate + NADPH + H(+) [RHEA:11096]
